# T cell receptor signaling pathway - Cricetulus griseus (Chinese hamster)
KEGG pathway cge04660
Organism: Cricetulus griseus (Chinese hamster) (Eukaryotes > Animals > Mammals > Rodents)
The steps and any description are KEGG's general ones. This genome's genes are matched to them by orthology.
Class: Organismal Systems > Immune system

Activation of T lymphocytes is a key event for an efficient response of the immune system. It requires the involvement of the T-cell receptor (TCR) as well as costimulatory molecules such as CD28. Engagement of these receptors through the interaction with a foreign antigen associated with major histocompatibility complex molecules and CD28 counter-receptors B7.1/B7.2, respectively, results in a series of signaling cascades. These cascades comprise an array of protein-tyrosine kinases, phosphatases, GTP-binding proteins and adaptor proteins that regulate generic and specialised functions, leading to T-cell proliferation, cytokine production and differentiation into effector cells.

## Interactions and regulation (reference wiring, genes placed by orthology)
* Key: -> activation, -| inhibition, => induced expression, =| repressed expression, --- binding, -+- dissociation, ..> indirect effect, -/- lost interaction, ... state change.
* Ptprc -> Lck; Fyn (dephosphorylation)
* Fyn -> Lck; 100767740 [ZAP70] (phosphorylation)
* Lck -> 100767740 [ZAP70] (phosphorylation)
* 100767740 [ZAP70] --- Cd247; Dlg1
* 100767740 [ZAP70] -> Mapk14 group (Mapk14, Mapk12, Mapk11, Mapk13); Lat; Lcp2 (phosphorylation)
* Cd247 --- Fyn (phosphorylation)
* Dlg1 --- Mapk14 group
* Mapk14 group -> Nfatc2/Nfatc1/Nfatc3 (indirect effect)
* Nfatc2/Nfatc1/Nfatc3 => Il2; Il4; Il5; Il10; Ifng; Csf2; Tnf; Cdk4
* Lat --- Grap2
* Grap2 --- Lcp2
* Cd4/Cd8a/Cd8b --- Lck
* Cd3e --- Fyn (phosphorylation)
* Cblb -| Lck; Fyn (ubiquitination)
* Cblb -| 100767740 [ZAP70] (ubiquitination)
* Nck1/Nck2 --- Lcp2
* Nck1/Nck2 -> Pak1 group (Pak1, Pak2, Pak3, Pak4, Pak5, 100758984 [PAK6]) (phosphorylation)
* Grb2 --- Lat
* Grb2 -> Sos1/Sos2
* Sos1/Sos2 -> Rasgrp1
* Rasgrp1 -> Hras group (Hras, Kras, Nras, 100771078 [KRAS], 113837633 [KRAS], 113837935 [KRAS], 113837956 [KRAS], 113837960 [KRAS], 113838098 [KRAS], 113838146 [KRAS], 113838228 [KRAS], 113838326 [KRAS], 113838417 [KRAS], 113838488 [KRAS], 113838583 [KRAS], 113838653 [KRAS], 113838676 [KRAS], 113838679 [KRAS], 113838692 [KRAS], 113838722 [KRAS], 113838746 [KRAS], 113838796 [KRAS], 113838818 [KRAS], 113838871 [KRAS], 113838872 [KRAS], 113838876 [KRAS], 113838892 [KRAS], 113838898 [KRAS], 113838914 [KRAS], 113838921 [KRAS], 113838942 [KRAS], 113838943 [KRAS], 113839007 [KRAS], 113839011 [KRAS], 113839127 [KRAS], 118239746 [KRAS], 118239767 [KRAS], 118239768 [KRAS], 118239770 [KRAS], 118239801 [KRAS], 118239825 [KRAS])
* Hras group ..> Fos/113834001 [JUN]
* Hras group -> Raf1
* Raf1 -> Map2k1 group (Map2k1, Map2k2, 103158537 [MAP2K1], 113835540 [MAP2K1]) (phosphorylation)
* Map2k1 group -> Mapk3/Mapk1 (phosphorylation)
* Mapk3/Mapk1 -> Fos/113834001 [JUN] (phosphorylation)
* Fos/113834001 [JUN] => Il2; Il4; Il5; Il10; Ifng; Csf2; Tnf; Cdk4
* Itk/Tec --- Lcp2
* Itk/Tec -> Vav2/Vav1/Vav3; Plcg1 (phosphorylation)
* Vav2/Vav1/Vav3 --- Lcp2
* Vav2/Vav1/Vav3 -> Cdc42/Rhoa/100757042 [RHOA]
* Plcg1 --- Lcp2; Lat
* Plcg1 is linked to Prkcq and Rasgrp1 via Diacylglycerol
* Plcg1 -> D-myo-Inositol 1,4,5-trisphosphate
* Prkcq -> Map3k7
* Prkcq -> Card11 (phosphorylation)
* Map3k7 -> Ikbkb (phosphorylation)
* Ikbkb phosphorylates Nfkbib/Nfkbia/Nfkbie
* Nfkbib/Nfkbia/Nfkbie -+- Nfkb1/Rela
* Nfkb1/Rela => Il2; Il4; Il5; Il10; Ifng; Csf2; Tnf; Cdk4
* Calcium cation -> Ppp3cc group (Ppp3cc, Ppp3cb, Ppp3r2, Ppp3r1, 100752571 [PPP3C])
* Ppp3cc group -> Nfatc2/Nfatc1/Nfatc3 (dephosphorylation)
* Ptpn6/Ptpn11 --- Pdcd1; Ctla4
* Ptpn6/Ptpn11 -| 100767740 [ZAP70]; Cd247; Pik3ca group (Pik3ca, Pik3cb, Pik3cd, Pik3r1, Pik3r2, 100774067 [PIK3R1_2_3]) (dephosphorylation)
* Pdcd1 -> Ppp2cb group (Ppp2cb, Ppp2ca, Ppp2r1b, Ppp2r1a, Ppp2r2c, Ppp2r2a, Ppp2r2b, Ppp2r3c, Ppp2r3a, Ppp2r5c, Ppp2r5b, Ppp2r5e, Ppp2r5a, Ppp2r5d, 103164195 [PPP2C], 100774343 [PPP2R2], 100759774 [PPP2R3], 113837435 [PPP2R3], 100753076 [PPP2R5])
* Ppp2cb group -| Akt3/Akt2/Akt1 (dephosphorylation)
* Akt3/Akt2/Akt1 -| Gsk3b (phosphorylation)
* Akt3/Akt2/Akt1 -> Map3k8 (phosphorylation)
* Map3k8 -> Map3k14 (phosphorylation)
* Map3k14 -> the complex of Ikbkb + Ikbkg + Chuk (phosphorylation)
* Gsk3b -| Nfatc2/Nfatc1/Nfatc3 (phosphorylation)
* Pik3ca group is linked to Akt3/Akt2/Akt1 via Phosphatidylinositol-3,4,5-trisphosphate
* Pik3ca group is linked to Pdpk1 (relation type not given)
* Pdpk1 -> Akt3/Akt2/Akt1 (phosphorylation)
* Bcl10 --- Map3k7
* the complex of Malt1 + Bcl10 + Card11 -> Ikbkg (ubiquitination)
* Map2k7 -> Map3k7; Mapk9/Mapk8/100754361 [JNK] (phosphorylation)
* Mapk9/Mapk8/100754361 [JNK] -> Fos/113834001 [JUN] (phosphorylation)
* Icos -> Cd40lg; Pik3ca group
* Cd28 -> Grb2; Pik3ca group

## Genes
* Pik3ca (100689251): phosphatidylinositol 4,5-bisphosphate 3-kinase catalytic subunit alpha isoform isoform X1 [K00922; EC 2.7.1.153]
* Pik3cb (100689252): phosphatidylinositol 4,5-bisphosphate 3-kinase catalytic subunit beta isoform isoform X2 [K00922; EC 2.7.1.153]
* Pik3cd (100769225): phosphatidylinositol 4,5-bisphosphate 3-kinase catalytic subunit delta isoform isoform X2 [K00922; EC 2.7.1.153]
* Plcg1 (100769697): 1-phosphatidylinositol 4,5-bisphosphate phosphodiesterase gamma-1 isoform X2 [K01116; EC 3.1.4.11]
* Cdk4 (100760122): cyclin-dependent kinase 4 [K02089; EC 2.7.11.22]
* Nfkb1 (100770607): nuclear factor NF-kappa-B p105 subunit isoform X3 [K02580]
* Nfkbib (100769201): NF-kappa-B inhibitor beta isoform X2 [K02581]
* Pik3r1 (100750761): phosphatidylinositol 3-kinase regulatory subunit alpha isoform X1 [K02649]
* Pik3r2 (100771181): phosphatidylinositol 3-kinase regulatory subunit beta isoform X2 [K02649]
* 100774067: phosphatidylinositol 3-kinase regulatory subunit gamma isoform X1 [K02649]
* Hras (100773737): GTPase HRas isoform X2 [K02833]
* Gsk3b (100760865): glycogen synthase kinase-3 beta isoform X7 [K03083; EC 2.7.11.26]
* Sos1 (100757521): son of sevenless homolog 1 isoform X2 [K03099]
* Sos2 (100769325): son of sevenless homolog 2 isoform X3 [K03099]
* Tnf (100764780): tumor necrosis factor isoform X1 [K03156]
* Cd40lg (100763089): CD40 ligand [K03161]
* Ppp2r1b (100771272): serine/threonine-protein phosphatase 2A 65 kDa regulatory subunit A beta isoform isoform X2 [K03456]
* Ppp2r1a (100773447): serine/threonine-protein phosphatase 2A 65 kDa regulatory subunit A alpha isoform isoform X2 [K03456]
* Ppp3cc (100751412): serine/threonine-protein phosphatase 2B catalytic subunit gamma isoform isoform X6 [K04348; EC 3.1.3.16]
* 100752571: serine/threonine-protein phosphatase 2B catalytic subunit alpha isoform isoform X2 [K04348; EC 3.1.3.16]
* Ppp3cb (100764987): serine/threonine-protein phosphatase 2B catalytic subunit beta isoform isoform X1 [K04348; EC 3.1.3.16]
* Rasgrp1 (100762037): RAS guanyl-releasing protein 1 isoform X2 [K04350]
* Ppp2r2c (100750924): protein phosphatase 2, regulatory subunit B, gamma isoform X2 [K04354]
* Ppp2r2a (100758873): serine/threonine-protein phosphatase 2A 55 kDa regulatory subunit B alpha isoform isoform X2 [K04354]
* Ppp2r2b (100763205): serine/threonine-protein phosphatase 2A 55 kDa regulatory subunit B beta isoform isoform X3 [K04354]
* 100774343: serine/threonine-protein phosphatase 2A 55 kDa regulatory subunit B delta isoform isoform X5 [K04354]
* Grb2 (100769627): growth factor receptor-bound protein 2 isoform X1 [K04364]
* Raf1 (100769018): RAF proto-oncogene serine/threonine-protein kinase [K04366; EC 2.7.11.1]
* Map2k1 (100689403): dual specificity mitogen-activated protein kinase kinase 1 [K04368; EC 2.7.12.2]
* 103158537: Unknown dual specificity mitogen-activated protein kinase kinase 1-like isoform X2 [K04368; EC 2.7.12.2]
* 113835540: dual specificity mitogen-activated protein kinase kinase 1-like isoform X1 [K04368; EC 2.7.12.2]
* Map2k2 (100774204): dual specificity mitogen-activated protein kinase kinase 2 isoform X2 [K04369; EC 2.7.12.2]
* Mapk3 (100753149): mitogen-activated protein kinase 3 isoform X2 [K04371; EC 2.7.11.24]
* Mapk1 (100759514): mitogen-activated protein kinase 1 isoform X2 [K04371; EC 2.7.11.24]
* Fos (100689418): proto-oncogene c-Fos [K04379]
* Ppp2cb (100757400): serine/threonine-protein phosphatase 2A catalytic subunit beta isoform isoform X2 [K04382; EC 3.1.3.16]
* 103164195: serine/threonine-protein phosphatase 2A catalytic subunit alpha isoform isoform X2 [K04382; EC 3.1.3.16]
* Ppp2ca (118237628): serine/threonine-protein phosphatase 2A catalytic subunit alpha isoform isoform X2 [K04382; EC 3.1.3.16]
* Cdc42 (100765433): cell division control protein 42 homolog [K04393]
* Pak1 (100767503): serine/threonine-protein kinase PAK 1 isoform X4 [K04409; EC 2.7.11.1]
* Pak2 (100751503): serine/threonine-protein kinase PAK 2 [K04410; EC 2.7.11.1]
* Map3k8 (100759538): mitogen-activated protein kinase kinase kinase 8 [K04415; EC 2.7.11.25]
* Map3k7 (100774341): mitogen-activated protein kinase kinase kinase 7 isoform X2 [K04427; EC 2.7.11.25]
* Map2k7 (100754421): dual specificity mitogen-activated protein kinase kinase 7 isoform X3 [K04431; EC 2.7.12.2]
* 100754361: mitogen-activated protein kinase 10 isoform X5 [K04440; EC 2.7.11.24]
* Mapk9 (100764964): mitogen-activated protein kinase 9 isoform X1 [K04440; EC 2.7.11.24]
* Mapk8 (100771734): mitogen-activated protein kinase 8 isoform X1 [K04440; EC 2.7.11.24]
* Mapk14 (100689104): mitogen-activated protein kinase 14 isoform X3 [K04441; EC 2.7.11.24]
* Mapk12 (100754042): mitogen-activated protein kinase 12 isoform X1 [K04441; EC 2.7.11.24]
* Mapk11 (100759172): mitogen-activated protein kinase 11 isoform X2 [K04441; EC 2.7.11.24]
* Mapk13 (100763519): mitogen-activated protein kinase 13 isoform X2 [K04441; EC 2.7.11.24]
* Nfatc1 (100764851): nuclear factor of activated T-cells, cytoplasmic 1 isoform X2 [K04446]
* 113834001: transcription factor AP-1 [K04448]
* Akt3 (100752454): RAC-gamma serine/threonine-protein kinase [K04456; EC 2.7.11.1]
* Akt2 (100768351): RAC-beta serine/threonine-protein kinase isoform X2 [K04456; EC 2.7.11.1]
* Akt1 (100769460): RAC-alpha serine/threonine-protein kinase isoform X2 [K04456; EC 2.7.11.1]
* Map3k14 (100766459): mitogen-activated protein kinase kinase kinase 14 isoform X3 [K04466; EC 2.7.11.25]
* Chuk (100754432): inhibitor of nuclear factor kappa-B kinase subunit alpha isoform X5 [K04467; EC 2.7.11.10]
* 100757042: transforming protein RhoA isoform X1 [K04513]
* Rhoa (100762797): transforming protein RhoA [K04513]
* Ifng (100768486): interferon gamma isoform X2 [K04687]
* Nfkbia (100754153): NF-kappa-B inhibitor alpha isoform X2 [K04734]
* Rela (100763542): transcription factor p65 isoform X4 [K04735]
* Csf2 (100765221): granulocyte-macrophage colony-stimulating factor [K05427]
* Il5 (100755060): interleukin-5 [K05428]
* Il2 (100755773): interleukin-2 [K05429]
* Il4 (100755642): interleukin-4 [K05430]
* Il10 (100759320): interleukin-10 isoform X1 [K05443]
* Ptpn6 (100758996): tyrosine-protein phosphatase non-receptor type 6 [K05697; EC 3.1.3.48]
* Fyn (100772355): tyrosine-protein kinase Fyn isoform X2 [K05703; EC 2.7.10.2]
* Vav2 (100759294): guanine nucleotide exchange factor VAV2 isoform X2 [K05730]
* Vav1 (100765426): proto-oncogene vav isoform X1 [K05730]
* Vav3 (100768658): guanine nucleotide exchange factor VAV3 isoform X5 [K05730]
* Pak3 (100774215): serine/threonine-protein kinase PAK 3 isoform X1 [K05733; EC 2.7.11.1]
* Pak4 (100760399): serine/threonine-protein kinase PAK 4 [K05734; EC 2.7.11.1]
* 100758984: serine/threonine-protein kinase PAK 6 isoform X2 [K05735; EC 2.7.11.1]
* Pak5 (100770198): serine/threonine-protein kinase PAK 5 [K05736; EC 2.7.11.1]
* Lck (100759316): tyrosine-protein kinase Lck isoform X1 [K05856; EC 2.7.10.2]
* Nfkbie (100757980): NF-kappa-B inhibitor epsilon [K05872]
* Ppp3r2 (100754314): calcineurin subunit B type 2 [K06268]
* Ppp3r1 (100773706): calcineurin subunit B type 1 isoform X2 [K06268]
* Pdpk1 (100772477): 3-phosphoinositide-dependent protein kinase 1 isoform X2 [K06276; EC 2.7.11.1]
* Cd3d (100756906): T-cell surface glycoprotein CD3 delta chain isoform X1 [K06450]
* Cd3e (100757488): T-cell surface glycoprotein CD3 epsilon chain isoform X2 [K06451]
* Cd3g (100757196): T-cell surface glycoprotein CD3 gamma chain isoform X2 [K06452]
* Cd247 (100771291): T-cell surface glycoprotein CD3 zeta chain [K06453]
* Cd4 (100766761): T-cell surface glycoprotein CD4 [K06454]
* Cd8a (100766512): T-cell surface glycoprotein CD8 alpha chain [K06458]
* Cd8b (100769972): T-cell surface glycoprotein CD8 beta chain [K06459]
* Cd28 (100769830): T-cell-specific surface glycoprotein CD28 [K06470]
* Ptprc (100761948): receptor-type tyrosine-protein phosphatase C isoform X2 [K06478; EC 3.1.3.48]
* Ctla4 (100765782): cytotoxic T-lymphocyte protein 4 isoform X1 [K06538]
* Icos (100770410): inducible T-cell costimulator [K06713]
* Pdcd1 (100774461): programmed cell death protein 1 [K06744]
* Ikbkb (100750488): inhibitor of nuclear factor kappa-B kinase subunit beta isoform X1 [K07209; EC 2.7.11.10]
* Ikbkg (100759762): NF-kappa-B essential modulator isoform X6 [K07210]
* Ptpn11 (100771077): tyrosine-protein phosphatase non-receptor type 11 isoform X2 [K07293; EC 3.1.3.48]
* 100767740: tyrosine-protein kinase ZAP-70 isoform X1 [K07360; EC 2.7.10.2]
* Lcp2 (100766904): lymphocyte cytosolic protein 2 isoform X2 [K07361]
* Lat (100764497): linker for activation of T-cells family member 1 isoform X1 [K07362]
* Itk (100770087): tyrosine-protein kinase ITK/TSK isoform X3 [K07363; EC 2.7.10.2]
* Tec (100752188): tyrosine-protein kinase Tec isoform X2 [K07364; EC 2.7.10.2]
* Nck1 (100769675): cytoplasmic protein NCK1 [K07365]
* Grap2 (100769885): GRB2-related adapter protein 2 isoform X1 [K07366]
* Card11 (100769055): caspase recruitment domain-containing protein 11 [K07367]
* Bcl10 (100750466): B-cell lymphoma/leukemia 10 [K07368]
* Malt1 (100770557): mucosa-associated lymphoid tissue lymphoma translocation protein 1 isoform X3 [K07369; EC 3.4.22.-]
* Kras (100763178): GTPase KRas isoform X4 [K07827]
* 100771078: Unknown GTPase KRas-like isoform X2 [K07827]
* 113837633: Unknown GTPase KRas-like isoform X1 [K07827]
* 113837935: Unknown GTPase KRas-like isoform X2 [K07827]
* 113837956: Unknown GTPase KRas-like [K07827]
* 113837960: Unknown GTPase KRas-like [K07827]
* 113838098: Unknown GTPase KRas-like [K07827]
* 113838146: Unknown GTPase KRas-like isoform X1 [K07827]
* 113838228: Unknown GTPase KRas-like isoform X1 [K07827]
* 113838326: Unknown GTPase KRas-like [K07827]
* 113838417: Unknown GTPase KRas-like isoform X1 [K07827]
* 113838488: Unknown GTPase KRas-like [K07827]
* 113838583: Unknown GTPase KRas-like isoform X1 [K07827]
* 113838653: Unknown GTPase KRas-like isoform X2 [K07827]
* 113838676: Unknown GTPase KRas-like [K07827]
* 113838679: Unknown GTPase KRas-like isoform X1 [K07827]
* 113838692: Unknown GTPase KRas-like [K07827]
* 113838722: Unknown GTPase KRas-like isoform X1 [K07827]
* 113838746: Unknown GTPase KRas-like [K07827]
* 113838796: Unknown GTPase KRas-like isoform X1 [K07827]
* 113838818: Unknown GTPase KRas-like [K07827]
* 113838871: Unknown GTPase KRas-like [K07827]
* 113838872: Unknown GTPase KRas-like [K07827]
* 113838876: Unknown GTPase KRas-like [K07827]
* 113838892: Unknown GTPase KRas-like [K07827]
* 113838898: Unknown GTPase KRas-like [K07827]
* 113838914: Unknown GTPase KRas-like [K07827]
* 113838921: Unknown GTPase KRas-like [K07827]
* 113838942: Unknown GTPase KRas-like isoform X1 [K07827]
* 113838943: Unknown GTPase KRas-like isoform X1 [K07827]
* 113839007: Unknown GTPase HRas-like isoform X1 [K07827]
* 113839011: Unknown GTPase KRas-like [K07827]
* 113839127: Unknown GTPase KRas-like [K07827]
* 118239746: Unknown GTPase KRas-like isoform X1 [K07827]
* 118239767: Unknown GTPase KRas-like isoform X1 [K07827]
* 118239768: Unknown GTPase KRas-like [K07827]
* 118239770: Unknown GTPase KRas-like [K07827]
* 118239801: Unknown GTPase KRas-like [K07827]
* 118239825: Unknown GTPase KRas-like isoform X1 [K07827]
* Nras (100757614): GTPase NRas [K07828]
* 100757609: T-cell receptor beta-2 chain C region [K10785]
* Ppp2r3c (100752573): serine/threonine-protein phosphatase 2A regulatory subunit B'' subunit gamma isoform X1 [K11583]
* 100759774: LOW QUALITY PROTEIN: serine/threonine-protein phosphatase 2A regulatory subunit B'' subunit gamma-like [K11583]
* Ppp2r3a (100760513): serine/threonine-protein phosphatase 2A regulatory subunit B'' subunit alpha isoform X1 [K11583]
* 113837435: serine/threonine-protein phosphatase 2A regulatory subunit B'' subunit delta-like isoform X1 [K11583]
* 100753076: LOW QUALITY PROTEIN: serine/threonine-protein phosphatase 2A 56 kDa regulatory subunit gamma isoform-like [K11584]
* Ppp2r5c (100754775): serine/threonine-protein phosphatase 2A 56 kDa regulatory subunit gamma isoform isoform X7 [K11584]
* Ppp2r5b (100758888): serine/threonine-protein phosphatase 2A 56 kDa regulatory subunit beta isoform [K11584]
* Ppp2r5e (100762509): serine/threonine-protein phosphatase 2A 56 kDa regulatory subunit epsilon isoform isoform X1 [K11584]
* Ppp2r5a (100764403): serine/threonine-protein phosphatase 2A 56 kDa regulatory subunit alpha isoform isoform X4 [K11584]
* Ppp2r5d (100769874): serine/threonine-protein phosphatase 2A 56 kDa regulatory subunit delta isoform [K11584]
* Dlg1 (100774630): disks large homolog 1 isoform X1 [K12076]
* Nfatc2 (100762227): nuclear factor of activated T-cells, cytoplasmic 2 isoform X2 [K17332]
* Nfatc3 (100760989): nuclear factor of activated T-cells, cytoplasmic 3 isoform X1 [K17333]
* Prkcq (100762470): protein kinase C theta type isoform X1 [K18052; EC 2.7.11.13]
* Nck2 (100762895): cytoplasmic protein NCK2 [K19862]
* Cblb (100774600): E3 ubiquitin-protein ligase CBL-B isoform X1 [K22517; EC 2.3.2.27]
